Chorismate biosynthesis in Sulfuricurvum kujiense DSM 16994

Class: Metabolic intermediate biosynthesis. Proteins placed by automatic annotation (unreviewed entries).

Sub-pathway: chorismate from D-erythrose 4-phosphate and phosphoenolpyruvate
Step 2 of 7: 3-dehydroquinate synthase (EC 4.2.3.4). Genes: aroB (Sulku_1010, E4U303)
  7-phospho-2-dehydro-3-deoxy-D-arabino-heptonate = 3-dehydroquinate + phosphate [RHEA:21968]
Step 3 of 7: 3-dehydroquinate dehydratase (EC 4.2.1.10). Genes: aroQ (Sulku_0473, E4TZX5)
  3-dehydroquinate = 3-dehydroshikimate + H2O [RHEA:21096]
Step 4 of 7: shikimate dehydrogenase (NADP(+)) (EC 1.1.1.25). Genes: aroE (Sulku_1159, E4TWY1)
  shikimate + NADP(+) = 3-dehydroshikimate + NADPH + H(+) [RHEA:17737]
Step 5 of 7: shikimate kinase (EC 2.7.1.71). Genes: aroK (Sulku_0637, E4U0S7)
  shikimate + ATP = 3-phosphoshikimate + ADP + H(+) [RHEA:13121]
Step 6 of 7: 3-phosphoshikimate 1-carboxyvinyltransferase (EC 2.5.1.19). Genes: aroA (Sulku_0882, E4U298)
  3-phosphoshikimate + phosphoenolpyruvate = 5-O-(1-carboxyvinyl)-3-phosphoshikimate + phosphate [RHEA:21256]
Step 7 of 7: chorismate synthase (EC 4.2.3.5). Genes: aroC (Sulku_2519, E4TZF1)
  5-O-(1-carboxyvinyl)-3-phosphoshikimate = chorismate + phosphate [RHEA:21020]
